Pathway: Aminoacyl-tRNA biosynthesis - Woronichinia naegeliana
KEGG pathway wna00970
Organism: Woronichinia naegeliana (Prokaryotes > Bacteria > Cyanobacteriota > Woronichinia)
Projected from a reference pathway through KEGG orthologs, so not all of it need apply to this organism.
Only part of this genome's gene assignments is listed here.
Class: Genetic Information Processing > Translation

Reactions:
  L-Tyrosine => L-Tyrosyl-tRNA(Tyr). ATP + L-Tyrosine + tRNA(Tyr) <=> AMP + Diphosphate + L-Tyrosyl-tRNA(Tyr) (R02918, EC 6.1.1.1). Catalysed by tyrosyl-tRNA synthetase: tyrS (KA717_13780).
  L-Alanine => L-Alanyl-tRNA. ATP + L-Alanine + tRNA(Ala) <=> AMP + Diphosphate + L-Alanyl-tRNA (R03038, EC 6.1.1.7). Catalysed by alanyl-tRNA synthetase: alaS (KA717_08940).
  L-Arginine => L-Arginyl-tRNA(Arg). ATP + L-Arginine + tRNA(Arg) <=> AMP + Diphosphate + L-Arginyl-tRNA(Arg) (R03646, EC 6.1.1.19). Catalysed by arginyl-tRNA synthetase: argS (KA717_18970).
  L-Asparagine => L-Asparaginyl-tRNA(Asn). ATP + L-Asparagine + tRNA(Asn) <=> AMP + Diphosphate + L-Asparaginyl-tRNA(Asn) (R03648, EC 6.1.1.22). Catalysed by asparaginyl-tRNA synthetase: asnS (KA717_16275).
  L-Asparaginyl-tRNA(Asn) => L-Aspartyl-tRNA(Asn). L-Asparaginyl-tRNA(Asn) + L-Glutamate + Orthophosphate + ADP <=> L-Aspartyl-tRNA(Asn) + L-Glutamine + ATP + H2O (R04212, EC 6.3.5.6). Catalysed by aspartyl-tRNA(Asn)/glutamyl-tRNA(Gln) amidotransferase subunit A: gatA (KA717_15890); aspartyl-tRNA(Asn)/glutamyl-tRNA(Gln) amidotransferase subunit B: gatB (KA717_22005); aspartyl-tRNA(Asn)/glutamyl-tRNA(Gln) amidotransferase subunit C: gatC (KA717_33540).
  L-Cysteine => L-Cysteinyl-tRNA(Cys). ATP + L-Cysteine + tRNA(Cys) <=> AMP + Diphosphate + L-Cysteinyl-tRNA(Cys) (R03650, EC 6.1.1.16). Catalysed by cysteinyl-tRNA synthetase: cysS (KA717_04450).
  Glutaminyl-tRNA => L-Glutamyl-tRNA(Gln). Glutaminyl-tRNA + L-Glutamate + Orthophosphate + ADP <=> L-Glutamyl-tRNA(Gln) + L-Glutamine + ATP + H2O (R03905, EC 6.3.5.7). Catalysed by aspartyl-tRNA(Asn)/glutamyl-tRNA(Gln) amidotransferase subunit A: gatA; aspartyl-tRNA(Asn)/glutamyl-tRNA(Gln) amidotransferase subunit B: gatB; aspartyl-tRNA(Asn)/glutamyl-tRNA(Gln) amidotransferase subunit C: gatC.
  Glycine => Glycyl-tRNA(Gly). ATP + Glycine + tRNA(Gly) <=> AMP + Diphosphate + Glycyl-tRNA(Gly) (R03654, EC 6.1.1.14). Catalysed by glycyl-tRNA synthetase alpha chain: glyQ (KA717_15570); glycyl-tRNA synthetase beta chain: glyS (KA717_34935).
  L-Histidine => L-Histidyl-tRNA(His). ATP + L-Histidine + tRNA(His) <=> AMP + Diphosphate + L-Histidyl-tRNA(His) (R03655, EC 6.1.1.21). Catalysed by histidyl-tRNA synthetase: hisS (KA717_24990).
  L-Isoleucine => L-Isoleucyl-tRNA(Ile). ATP + L-Isoleucine + tRNA(Ile) <=> AMP + Diphosphate + L-Isoleucyl-tRNA(Ile) (R03656, EC 6.1.1.5). Catalysed by isoleucyl-tRNA synthetase: ileS (KA717_09430).
  L-Leucine => L-Leucyl-tRNA. ATP + L-Leucine + tRNA(Leu) <=> AMP + Diphosphate + L-Leucyl-tRNA (R03657, EC 6.1.1.4). Catalysed by leucyl-tRNA synthetase: leuS (KA717_35145).
  L-Lysine => L-Lysyl-tRNA. ATP + L-Lysine + tRNA(Lys) <=> AMP + Diphosphate + L-Lysyl-tRNA (R03658, EC 6.1.1.6). Catalysed by lysyl-tRNA synthetase, class II: lysS (KA717_24455).
  L-Methionine => L-Methionyl-tRNA. ATP + L-Methionine + tRNA(Met) <=> AMP + Diphosphate + L-Methionyl-tRNA (R03659, EC 6.1.1.10). Catalysed by methionyl-tRNA synthetase: metG (KA717_18490).
  L-Methionyl-tRNA + 10-Formyltetrahydrofolate <=> Tetrahydrofolate + N-Formylmethionyl-tRNA (R03940, EC 2.1.2.9). Catalysed by methionyl-tRNA formyltransferase: fmt (KA717_25990).
  L-Phenylalanine => L-Phenylalanyl-tRNA(Phe). ATP + L-Phenylalanine + tRNA(Phe) <=> AMP + Diphosphate + L-Phenylalanyl-tRNA(Phe) (R03660, EC 6.1.1.20). Catalysed by phenylalanyl-tRNA synthetase alpha chain: pheS (KA717_15760); phenylalanyl-tRNA synthetase beta chain: pheT (KA717_00285).
  L-Proline => L-Prolyl-tRNA(Pro). ATP + L-Proline + tRNA(Pro) <=> AMP + Diphosphate + L-Prolyl-tRNA(Pro) (R03661, EC 6.1.1.15). Catalysed by prolyl-tRNA synthetase: proS (KA717_10720).
  L-Serine => L-Seryl-tRNA(Ser). ATP + L-Serine + tRNA(Ser) <=> AMP + Diphosphate + L-Seryl-tRNA(Ser) (R03662, EC 6.1.1.11). Catalysed by seryl-tRNA synthetase: serS (KA717_00095).
  L-Threonine => L-Threonyl-tRNA(Thr). ATP + L-Threonine + tRNA(Thr) <=> AMP + Diphosphate + L-Threonyl-tRNA(Thr) (R03663, EC 6.1.1.3). Catalysed by threonyl-tRNA synthetase: thrS (KA717_35585).
  L-Tryptophan => L-Tryptophanyl-tRNA(Trp). ATP + L-Tryptophan + tRNA(Trp) <=> AMP + Diphosphate + L-Tryptophanyl-tRNA(Trp) (R03664, EC 6.1.1.2). Catalysed by tryptophanyl-tRNA synthetase: trpS (KA717_35860).
  L-Valine => L-Valyl-tRNA(Val). ATP + L-Valine + tRNA(Val) <=> AMP + Diphosphate + L-Valyl-tRNA(Val) (R03665, EC 6.1.1.9). Catalysed by valyl-tRNA synthetase: KA717_05820.
  L-Aspartate => L-Aspartyl-tRNA(Asp). tRNA(Asp) + L-Aspartate + ATP <=> L-Aspartyl-tRNA(Asp) + Diphosphate + AMP (R05577, EC 6.1.1.12). Catalysed by aspartyl-tRNA synthetase: aspS (KA717_02300).
  L-Glutamate => L-Glutamyl-tRNA(Glu). tRNA(Glu) + L-Glutamate + ATP <=> L-Glutamyl-tRNA(Glu) + Diphosphate + AMP (R05578, EC 6.1.1.17). Catalysed by glutamyl-tRNA synthetase: gltX (KA717_31795).
  L-Serine => L-Seryl-tRNA(Sec). ATP + L-Serine + tRNA(Sec) <=> AMP + Diphosphate + L-Seryl-tRNA(Sec) (R08218, EC 6.1.1.11). Catalysed by seryl-tRNA synthetase: serS.
